RNA polymerase in Coprococcus comes FDAARGOS 1339

Genome GCF_016904155.1 (Clostridia); 8 of 16 orthologous groups present.

- RpoA, DNA-directed RNA polymerase, alpha subunit/40 kD subunit (COG0202): I6K69_RS12725 (WP_008372575.1, 319 aa)
- RpoB, DNA-directed RNA polymerase, beta subunit/140 kD subunit (COG0085): I6K69_RS07675 (WP_022220336.1, 1289 aa)
- RpoC, DNA-directed RNA polymerase, beta' subunit/160 kD subunit (COG0086): I6K69_RS07670 (WP_044999120.1, 1230 aa)
- RpoD, DNA-directed RNA polymerase, sigma subunit (sigma70/sigma32) (COG0568): I6K69_RS03945 (WP_008374891.1, 371 aa), I6K69_RS12960 (WP_055249480.1, 229 aa)
- RpoE, DNA-directed RNA polymerase specialized sigma subunit, sigma24 family (COG1595): I6K69_RS00965 (WP_044998695.1, 144 aa), I6K69_RS04235 (WP_008374769.1, 212 aa), I6K69_RS09525 (WP_008371152.1, 155 aa), I6K69_RS09940 (WP_008371351.1, 139 aa), I6K69_RS10435 (WP_022220438.1, 184 aa), I6K69_RS11020 (WP_117470420.1, 171 aa), I6K69_RS11255 (WP_005333504.1, 195 aa), I6K69_RS13720 (WP_204575815.1, 510 aa)
- RpoZ, DNA-directed RNA polymerase, subunit K/omega (COG1758): I6K69_RS03325 (WP_022220478.1, 80 aa)
- FliA, DNA-directed RNA polymerase specialized sigma subunit (COG1191): I6K69_RS06270 (WP_204576058.1, 157 aa)
- RPC10, DNA-directed RNA polymerase, subunit RPC12/RpoP, contains C4-type Zn-finger (COG1996): I6K69_RS15330 (WP_008369663.1, 364 aa)
Not found in this genome: RpoE (COG3343), RpoEps (COG5503), RpoF (COG1460), RpoN (COG1508), RPB5 (COG2012), RPB7 (COG1095), RPB9 (COG1594), RPB11 (COG1761)
